A KEGG organism pathway
Organism: Brevibacterium linens BS258 (Prokaryotes > Bacteria > Actinomycetota > Brevibacterium)
Derived from the reference map by orthology, which does not show that the pathway is active here.

## Reaction sequence 1
Step 1: 3-Phospho-D-glycerate => 3-Phosphonooxypyruvate. 3-Phospho-D-glycerate + NAD+ <=> 3-Phosphonooxypyruvate + NADH + H+ (R01513, EC 1.1.1.95). Catalysed by D-3-phosphoglycerate dehydrogenase / 2-oxoglutarate reductase: A2T55_12220.
Step 2: 3-Phosphonooxypyruvate => O-Phospho-L-serine. O-Phospho-L-serine + 2-Oxoglutarate <=> 3-Phosphonooxypyruvate + L-Glutamate (R04173, EC 2.6.1.52). Catalysed by phosphoserine aminotransferase: A2T55_14640.
Step 3: O-Phospho-L-serine => L-Serine. O-Phospho-L-serine + H2O <=> L-Serine + Orthophosphate (R00582, EC 3.1.3.3). Catalysed by phosphoserine phosphatase: A2T55_09520.

## Reaction sequence 2 (genes listed for only part of it)
Step 1: D-Ribulose 5-phosphate + Formaldehyde => D-arabino-Hex-3-ulose 6-phosphate. Reaction R05338. No gene is listed for this step.
Step 2: D-arabino-Hex-3-ulose 6-phosphate => D-Fructose 6-phosphate. Reaction R05339. No gene is listed for this step.
Step 3: D-Fructose 6-phosphate => D-Fructose 1,6-bisphosphate. ATP + D-Fructose 6-phosphate <=> ADP + D-Fructose 1,6-bisphosphate (R00756, EC 2.7.1.11). Catalysed by ATP-dependent phosphofructokinase / diphosphate-dependent phosphofructokinase: A2T55_05855.
Step 4: D-Fructose 1,6-bisphosphate <=> D-Glyceraldehyde 3-phosphate. D-Fructose 1,6-bisphosphate <=> Glycerone phosphate + D-Glyceraldehyde 3-phosphate (R01068, EC 4.1.2.13). Catalysed by fructose-bisphosphate aldolase, class II: A2T55_16250.

## Further reactions
- Glycine => L-Serine. 5,10-Methylenetetrahydrofolate + Glycine + H2O <=> Tetrahydrofolate + L-Serine (R00945, EC 2.1.2.1). Catalysed by glycine hydroxymethyltransferase: A2T55_01315, A2T55_06110.
- 2-Phospho-D-glycerate <=> Phosphoenolpyruvate. 2-Phospho-D-glycerate <=> Phosphoenolpyruvate + H2O (R00658, EC 4.2.1.11). Catalysed by enolase 1/2/3: eno (A2T55_06380).
- Acetate <=> Acetyl-CoA. ATP + Acetate + CoA <=> AMP + Diphosphate + Acetyl-CoA (R00235, EC 6.2.1.1). Catalysed by acetyl-CoA synthetase: A2T55_00615, A2T55_03950, A2T55_04985, A2T55_11070.
- Coenzyme F420-0 => Coenzyme F420-1. Coenzyme F420-0 + GTP + L-Glutamate <=> Coenzyme F420-1 + GDP + Orthophosphate (R09399, EC 6.3.2.31). Catalysed by coenzyme F420-0:L-glutamate ligase / coenzyme F420-1:gamma-L-glutamate ligase: A2T55_07080.
- Coenzyme F420-1 => Coenzyme F420. Coenzyme F420-1 + GTP + L-Glutamate <=> Coenzyme F420 + GDP + Orthophosphate (R09400, EC 6.3.2.34). Catalysed by coenzyme F420-0:L-glutamate ligase / coenzyme F420-1:gamma-L-glutamate ligase: A2T55_07080.
- D-Fructose 1,6-bisphosphate => D-Fructose 6-phosphate. D-Fructose 1,6-bisphosphate + H2O <=> D-Fructose 6-phosphate + Orthophosphate (R00762, EC 3.1.3.11). Catalysed by fructose-1,6-bisphosphatase II: A2T55_07330.
- L-Serine => 5,10-Methylenetetrahydromethanopterin. L-Serine + 5,6,7,8-Tetrahydromethanopterin <=> 5,10-Methylenetetrahydromethanopterin + Glycine + H2O (R09099, EC 2.1.2.1). Catalysed by glycine hydroxymethyltransferase: A2T55_01315, A2T55_06110.
- 2-Phospho-D-glycerate <=> 3-Phospho-D-glycerate (R01518, EC 5.4.2.11). Catalysed by 2,3-bisphosphoglycerate-dependent phosphoglycerate mutase: A2T55_14975.
- Formate => CO2. Formate + NAD+ <=> H+ + CO2 + NADH (R00519, EC 1.17.1.9). Catalysed by formate dehydrogenase major subunit: A2T55_00435, A2T55_00440; formate dehydrogenase iron-sulfur subunit: A2T55_00430.
- Pyruvate => Phosphoenolpyruvate. ATP + Pyruvate + H2O <=> AMP + Phosphoenolpyruvate + Orthophosphate (R00199, EC 2.7.9.2). Catalysed by pyruvate, water dikinase: A2T55_00790, A2T55_06705, A2T55_06710.
- Formaldehyde => Formate. Formaldehyde + NAD+ + H2O <=> Formate + NADH + H+ (R00604, EC 1.2.1.46). Catalysed by glutathione-independent formaldehyde dehydrogenase: A2T55_01500.
- S-(Hydroxymethyl)glutathione => S-Formylglutathione. S-(Hydroxymethyl)glutathione + NAD+ <=> S-Formylglutathione + NADH + H+ (R06983, EC 1.1.1.284). Catalysed by S-(hydroxymethyl)glutathione dehydrogenase / alcohol dehydrogenase: A2T55_11060.

Name of this pathway: Methane metabolism - Brevibacterium linens BS258
KEGG pathway bly00680
Class: Metabolism > Energy metabolism

## Modules complete in this genome
- Serine biosynthesis, glycerate-3P => serine (M00020)
